Pentose phosphate pathway in Diaminobutyricimonas aerilata

Class: Carbohydrate degradation. Proteins placed by automatic annotation (unreviewed entries).

Sub-pathway: D-glyceraldehyde 3-phosphate and beta-D-fructose 6-phosphate from D-ribose 5-phosphate and D-xylulose 5-phosphate (non-oxidative stage)
Step 2 of 3: transaldolase (EC 2.2.1.2). Genes: tal (CLV46_1784, A0A2M9CK04)
  D-sedoheptulose 7-phosphate + D-glyceraldehyde 3-phosphate = D-erythrose 4-phosphate + beta-D-fructose 6-phosphate [RHEA:17053]

Sub-pathway: D-ribulose 5-phosphate from D-glucose 6-phosphate (oxidative stage)
Step 1 of 3: glucose-6-phosphate dehydrogenase (NADP(+)) (EC 1.1.1.49); glucose-6-phosphate dehydrogenase [NAD(P)(+)] (EC 1.1.1.363). Genes: zwf (CLV46_1786, A0A2M9CJZ8)
  D-glucose 6-phosphate + NADP(+) = 6-phospho-D-glucono-1,5-lactone + NADPH + H(+) [RHEA:15841]
Step 2 of 3: 6-phosphogluconolactonase (EC 3.1.1.31). Genes: pgl (CLV46_1788, A0A2M9CJZ1)
  6-phospho-D-glucono-1,5-lactone + H2O = 6-phospho-D-gluconate + H(+) [RHEA:12556]
Step 3 of 3: phosphogluconate dehydrogenase (NADP(+)-dependent, decarboxylating) (EC 1.1.1.44). Genes: CLV46_0986 (A0A2M9CHS7)
  6-phospho-D-gluconate + NADP(+) = D-ribulose 5-phosphate + CO2 + NADPH [RHEA:10116]
